Organism: Salmonella enterica subsp. enterica serovar Typhimurium str. LT2. Proteins placed by automatic annotation (unreviewed entries).

Sub-pathway: D-ribulose 5-phosphate from D-glucose 6-phosphate (oxidative stage)
Step 1 of 3: glucose-6-phosphate dehydrogenase (NADP(+)) (EC 1.1.1.49); glucose-6-phosphate dehydrogenase [NAD(P)(+)] (EC 1.1.1.363). Genes: zwf (STM1886, Q8ZNW2)
  D-glucose 6-phosphate + NADP(+) = 6-phospho-D-glucono-1,5-lactone + NADPH + H(+) [RHEA:15841]

Pathway: pentose phosphate pathway (carbohydrate degradation) in Salmonella enterica subsp. enterica serovar Typhimurium str. LT2.
